One subsystem of AGORA2 Lachnospiraceae nov ERR2221278, a genome-scale metabolic model of Lachnospiraceae nov ERR2221278, version 2.01: 11 reactions and 11 genes.
Reactions are grouped by the subsystem they have in other AGORA2 strains.

1. ATP phosphoribosyltransferase, EC 2.4.2.17
   ATP + 5-Phospho-alpha-D-ribose 1-diphosphate → Diphosphate + 1-(5-Phosphoribosyl)-ATP  (cytoplasm)
   Genes: ERR2221278.contigs.RAST.CDS.793 or (ERR2221278.contigs.RAST.CDS.792 and unknown gene)

2. phosphoribosyl-ATP pyrophosphatase, EC 3.6.1.31
   Water + 1-(5-Phosphoribosyl)-ATP → proton + Diphosphate + 1-(5-Phosphoribosyl)-AMP  (cytoplasm)
   Genes: ERR2221278.contigs.RAST.CDS.796 and ERR2221278.contigs.RAST.CDS.796

3. phosphoribosyl-AMP cyclohydrolase, EC 3.5.4.19
   Water + 1-(5-Phosphoribosyl)-AMP → 1-(5-Phosphoribosyl)-5-[(5-phosphoribosylamino)methylideneamino]imidazole-4-carboxamide  (cytoplasm)
   Genes: ERR2221278.contigs.RAST.CDS.796 and ERR2221278.contigs.RAST.CDS.796

4. 1-(5-phosphoribosyl)-5-[(5-phosphoribosylamino)methylideneamino)imidazole-4-carboxamide isomerase, EC 5.3.1.16
   1-(5-Phosphoribosyl)-5-[(5-phosphoribosylamino)methylideneamino]imidazole-4-carboxamide ⇌ 5-[(5-phospho-1-deoxyribulos-1-ylamino)methylideneamino]-1-(5-phosphoribosyl)imidazole-4-carboxamide  (cytoplasm)
   Genes: ERR2221278.contigs.RAST.CDS.2354 or ERR2221278.contigs.RAST.CDS.796

5. Imidazole-glycerol-3-phosphate synthase, EC 2.4.2.-
   L-glutamine + 5-[(5-phospho-1-deoxyribulos-1-ylamino)methylideneamino]-1-(5-phosphoribosyl)imidazole-4-carboxamide → 5-Amino-1-(5-Phospho-D-ribosyl)imidazole-4-carboxamide + D-erythro-1-(Imidazol-4-yl)glycerol 3-phosphate + L-glutamate + proton  (cytoplasm)
   Genes: ERR2221278.contigs.RAST.CDS.3402 and ERR2221278.contigs.RAST.CDS.3403

6. imidazoleglycerol-phosphate dehydratase, EC 4.2.1.19
   D-erythro-1-(Imidazol-4-yl)glycerol 3-phosphate → Water + 3-(Imidazol-4-yl)-2-oxopropyl phosphate  (cytoplasm)
   Genes: ERR2221278.contigs.RAST.CDS.795

7. Histidinol-phosphate aminotransferase (EC 2.6.1.9)
   2-Oxoglutarate + L-Histidinol phosphate ⇌ L-glutamate + 3-(Imidazol-4-yl)-2-oxopropyl phosphate  (cytoplasm)
   Genes: ERR2221278.contigs.RAST.CDS.677 and unknown gene

8. histidinol-phosphatase, EC 3.1.3.15
   Water + L-Histidinol phosphate → L-Histidinol + hydrogenphosphate  (cytoplasm)
   Genes: ERR2221278.contigs.RAST.CDS.2137

9. L-histidinol:NAD+ oxidoreductase
   L-Histidinol + Nicotinamide adenine dinucleotide ⇌ proton + L-Histidinal + Nicotinamide adenine dinucleotide - reduced  (cytoplasm)
   Genes: ERR2221278.contigs.RAST.CDS.794

10. L-histidinal:NAD+ oxidoreductase
   Water + L-Histidinal + Nicotinamide adenine dinucleotide → 2 proton + L-histidine + Nicotinamide adenine dinucleotide - reduced  (cytoplasm)
   Genes: ERR2221278.contigs.RAST.CDS.794

11. Imidazole Acetaldeyde Dehydrogenase, EC 1.2.1.3
   Water + imidazole-4-acetaldehyde + Nicotinamide adenine dinucleotide → 2 proton + imidazol-4-ylacetate + Nicotinamide adenine dinucleotide - reduced  (cytoplasm)
   Genes: ERR2221278.contigs.RAST.CDS.4773

Subsystem: Histidine metabolism